MapMan bin: RNA biosynthesis > RNA polymerase III-dependent transcription > TATA-box-binding protein (TBP)
Species: Gossypium hirsutum
Database: MapMan bin assignment (PLAZA 5.0)
Identifier: 15.4.1
Parent bin: RNA biosynthesis > RNA polymerase III-dependent transcription

Genes assigned to this bin (6):
- Gohir.A08G213400
- Gohir.D13G177600
- Gohir.A13G171800
- Gohir.A11G258300
- Gohir.D08G230500
- Gohir.D11G268300
